Organism: Desulfofundulus salinus. Proteins placed by automatic annotation (unreviewed entries).

Sub-pathway: menaquinol from 1,4-dihydroxy-2-naphthoate
Step 2 of 2: demethylmenaquinone methyltransferase (EC 2.1.1.163). Genes: menG (D7024_08885, A0A494X1I6)
  a 2-demethylmenaquinol + S-adenosyl-L-methionine = a menaquinol + S-adenosyl-L-homocysteine + H(+) [RHEA:42640]

Not placed at a step:
Member: o-succinylbenzoate synthase (EC 4.2.1.113). Genes: menC (D7024_12935, A0A494X4P0)
  (1R,6R)-6-hydroxy-2-succinyl-cyclohexa-2,4-diene-1-carboxylate = 2-succinylbenzoate + H2O [RHEA:10196]
Member: aminodeoxyfutalosine synthase (EC 2.5.1.120). Genes: mqnE (D7024_08900, A0A494X2D4)
  3-[(1-carboxyvinyl)-oxy]benzoate + S-adenosyl-L-methionine + H2O = 6-amino-6-deoxyfutalosine + hydrogencarbonate + L-methionine + H(+) [RHEA:33075]
Member: cyclic dehypoxanthinyl futalosine synthase (EC 1.21.98.1). Genes: mqnC (D7024_08910, A0A494WXN5)
  dehypoxanthine futalosine + S-adenosyl-L-methionine = cyclic dehypoxanthinylfutalosinate + 5'-deoxyadenosine + L-methionine + H(+) [RHEA:33083]
Member: chorismate dehydratase (EC 4.2.1.151). Genes: mqnA (D7024_08905, A0A494WVK6)
  chorismate = 3-[(1-carboxyvinyl)-oxy]benzoate + H2O [RHEA:40051]

Pathway: menaquinone biosynthesis (quinol/quinone metabolism) in Desulfofundulus salinus.
